Organism: Phoenix dactylifera

Inferred computationally, by protein orthology, from the curated rice pathway; names of forms and residue numbers follow that pathway's proteins.

Steps (the source gives no order):

Reaction 1: Expression of ARF1
Outputs: Homologues of ARF1
Location: nucleoplasm
Where:
  Homologues of ARF1 = any of PDK_30s868201g004, PDK_30s799101g001

Reaction 2: Expression of MPK3
Outputs: Homologues of MPK3
Location: nucleoplasm
Where:
  Homologues of MPK3 = any of PDK_30s1195831g003, PDK_30s750961g001, PDK_30s672151g005, PDK_30s665862g001

Reaction 3: Expression of MPK6
Outputs: Homologues of MPK3
Location: nucleoplasm
Activators (+): IAA
Where:
  IAA = indole-3-acetic acid

Genes (6): PDK_30s1195831g003, PDK_30s665862g001, PDK_30s672151g005, PDK_30s750961g001, PDK_30s799101g001, PDK_30s868201g004

These steps make up the pathway: Root elongation
Plant Reactome R-PDA-9675508

Part of: Root structure development